A KEGG organism pathway
Organism: Palleronia sp. LCG004 (Prokaryotes > Bacteria > Alphaproteobacteria > Palleronia)
Projected from a reference pathway through KEGG orthologs, so not all of it need apply to this organism.

Reaction sequence 1 (genes listed for only part of it):
1) Malonyl-[acyl-carrier protein] => Malonyl-[acp] methyl ester. Reaction R09543. No gene is listed for this step.
2) Malonyl-[acp] methyl ester => 3-Ketoglutaryl-[acp] methyl ester. Malonyl-[acp] methyl ester + Malonyl-[acyl-carrier protein] <=> 3-Ketoglutaryl-[acp] methyl ester + CO2 + Acyl-carrier protein (R10115, EC 2.3.1.179, 2.3.1.41). Catalysed by 3-oxoacyl-[acyl-carrier-protein] synthase I: fabB (RVY76_12120); 3-oxoacyl-[acyl-carrier-protein] synthase II: fabF (RVY76_08060).
3) 3-Ketoglutaryl-[acp] methyl ester => 3-Hydroxyglutaryl-[acp] methyl ester. 3-Ketoglutaryl-[acp] methyl ester + NADPH + H+ <=> 3-Hydroxyglutaryl-[acp] methyl ester + NADP+ (R10116, EC 1.1.1.100). Catalysed by 3-oxoacyl-[acyl-carrier protein] reductase: RVY76_07320, fabG (RVY76_08070), RVY76_16350.
4) 3-Hydroxyglutaryl-[acp] methyl ester => Enoylglutaryl-[acp] methyl ester. 3-Hydroxyglutaryl-[acp] methyl ester <=> Enoylglutaryl-[acp] methyl ester + H2O (R10117, EC 4.2.1.59). Catalysed by 3-hydroxyacyl-[acyl-carrier-protein] dehydratase: fabZ (RVY76_04300).
5) Enoylglutaryl-[acp] methyl ester => Glutaryl-[acp] methyl ester. Enoylglutaryl-[acp] methyl ester + NADPH + H+ <=> Glutaryl-[acp] methyl ester + NADP+ (R10118, EC 1.3.1.10). Catalysed by enoyl-[acyl-carrier protein] reductase I: fabI (RVY76_09280), RVY76_12125.
6) Glutaryl-[acp] methyl ester => 3-Ketopimeloyl-[acp] methyl ester. Glutaryl-[acp] methyl ester + Malonyl-[acyl-carrier protein] <=> 3-Ketopimeloyl-[acp] methyl ester + CO2 + Acyl-carrier protein (R10119, EC 2.3.1.179, 2.3.1.41). Catalysed by 3-oxoacyl-[acyl-carrier-protein] synthase I: fabB; 3-oxoacyl-[acyl-carrier-protein] synthase II: fabF.
7) 3-Ketopimeloyl-[acp] methyl ester => 3-Hydroxypimeloyl-[acp] methyl ester. 3-Ketopimeloyl-[acp] methyl ester + NADPH + H+ <=> 3-Hydroxypimeloyl-[acp] methyl ester + NADP+ (R10120, EC 1.1.1.100). Catalysed by 3-oxoacyl-[acyl-carrier protein] reductase: RVY76_07320, fabG, RVY76_16350.
8) 3-Hydroxypimeloyl-[acp] methyl ester => Enoylpimeloyl-[acp] methyl ester. 3-Hydroxypimeloyl-[acp] methyl ester <=> Enoylpimeloyl-[acp] methyl ester + H2O (R10121, EC 4.2.1.59). Catalysed by 3-hydroxyacyl-[acyl-carrier-protein] dehydratase: fabZ.
9) Enoylpimeloyl-[acp] methyl ester => Pimeloyl-[acyl-carrier protein] methyl ester. Enoylpimeloyl-[acp] methyl ester + NADPH + H+ <=> Pimeloyl-[acyl-carrier protein] methyl ester + NADP+ (R10122, EC 1.3.1.10). Catalysed by enoyl-[acyl-carrier protein] reductase I: fabI, RVY76_12125.
10) Pimeloyl-[acyl-carrier protein] methyl ester => Pimeloyl-[acyl-carrier protein]. Reaction R09725. No gene is listed for this step.

Further reactions:
- Biotin => Biotinyl-5'-AMP. ATP + Biotin <=> Diphosphate + Biotinyl-5'-AMP (R01074, EC 6.3.4.15). Catalysed by BirA family transcriptional regulator, biotin operon repressor / biotin---[acetyl-CoA-carboxylase] ligase: RVY76_07350.
- Biotinyl-5'-AMP => Holo-[carboxylase]. Biotinyl-5'-AMP + Apo-[carboxylase] <=> AMP + Holo-[carboxylase] (R05145, EC 6.3.4.15). Catalysed by BirA family transcriptional regulator, biotin operon repressor / biotin---[acetyl-CoA-carboxylase] ligase: RVY76_07350.
- Biotin sulfoxide => Biotin. Biotin sulfoxide + NADPH + H+ <=> Biotin + NADP+ + H2O (R10127, EC 1.-.-.-). Catalysed by biotin/methionine sulfoxide reductase: RVY76_00375, RVY76_14930.

This pathway is Biotin metabolism - Palleronia sp. LCG004.
KEGG pathway plcg00780
Class: Metabolism > Metabolism of cofactors and vitamins

Biotin (vitamin H or vitamin B7) is the essential cofactor of biotin-dependent carboxylases, such as pyruvate carboxylase and acetyl-CoA carboxylase. Mammals cannot synthesize biotin, while in bacteria, fungi, and plants it is synthesized from pimelate thioester through different pathways. In E. coli and many organisms, pimelate thioester is derived from malonyl-ACP. The pathway starts with the methylation to malonyl-ACP methyl ester, followed by the fatty acid chain elongation cycle to form pimeloyl-ACP methyl ester, which is then demethylated to form pimeloyl-ACP. Pimeloyl-ACP is converted to biotin through the final four steps in the biotin bicyclic ring assembly, which are conserved among biotin-producing organisms. In B. subtilis, biotin is derived from pimeloyl-ACP formed by oxidative cleavage of long-chain acyl-ACPs. Some bacteria synthesize biotin from pimeloyl-CoA derived from pimelate. Biotin is covalently attached to biotin-dependent carboxylase by biotin protein ligase, also known as holocarboxylase synthase in mammals, to form an active holocarboxylase. After degradation of the biotinylated carboxylase into biocytin, it is further degraded by biotinidase to release free biotin, which is recycled in holocarboxylase synthesis. Biotin is catabolized by beta-oxidation of the valeric acid side chain or oxidation of sulfur in the heterocyclic ring.
